# Protein export - Lysobacter enzymogenes M497-1
KEGG pathway lem03060
Organism: Lysobacter enzymogenes M497-1 (Prokaryotes > Bacteria > other Gammaproteobacteria > Lysobacter)
Projected from a reference pathway through KEGG orthologs, so not all of it need apply to this organism.
Class: Genetic Information Processing > Folding, sorting and degradation

Genes:
* secY (LEN_1373): preprotein translocase subunit SecY [K03076]
* secE (LEN_1340): preprotein translocase subunit SecE [K03073]
* LEN_2881: preprotein translocase subunit SecG [K03075]
* secD (LEN_1622): preprotein translocase subunit SecD [K03072]
* secF (LEN_1623): preprotein translocase subunit SecF [K03074]
* yajC (LEN_1621): preprotein translocase subunit YajC [K03210]
* yidC (LEN_4889): inner membrane protein translocase component YidC [K03217]
* secA (LEN_1072): preprotein translocase subunit SecA [K03070; EC 7.4.2.8]
* secB (LEN_0422): preprotein translocase subunit SecB [K03071]
* ffh (LEN_1828): signal recognition particle subunit SRP54 [K03106; EC 3.6.5.4]
* ftsY (LEN_1603): fused signal recognition particle receptor [K03110]
* LEN_0343: twin-arginine translocation protein, TatA/E family subunit [K03116]
* LEN_0344: conserved hypothetical protein [K03117]
* tatC (LEN_0345): sec-independent protein translocase protein TatC [K03118]
* LEN_0795: signal peptidase I [K03100; EC 3.4.21.89]
* lepB (LEN_3260): signal peptidase I [K03100; EC 3.4.21.89]
* LEN_1807: signal peptidase II [K03101; EC 3.4.23.36]
